EMBL GEMs Acholeplasma oculi: Murein Recycling
Organism: Acholeplasma oculi
7 reactions and 2 genes.
The model file names no subsystems; reactions are grouped by the subsystem or pathway that their identifiers have in BiGG, VMH, KEGG or MetaCyc, so a group may be only a fragment of its pathway.

1. Tetrapeptide (LalaDgluMdapDala) transport via ABC system (periplasm)
   ATP [cytosol] + H2O [cytosol] + L-alanine-D-glutamate-meso-2,6-diaminoheptanedioate-D-alanine [periplasm] => L-alanine-D-glutamate-meso-2,6-diaminoheptanedioate-D-alanine [cytosol] + ADP [cytosol] + H+ [cytosol] + Phosphate [cytosol]

2. UDP-N-acetylmuramate:L-alanyl-gamma-D-glutamyl-meso-diaminopimelate-D-alanine ligase
   L-alanine-D-glutamate-meso-2,6-diaminoheptanedioate-D-alanine + ATP + UDP-N-acetylmuramate => ADP + H+ + Phosphate + UDP-N-acetylmuramoyl-L-alanyl-D-gamma-glutamyl-meso-2,6-diaminopimelate-D-alanine  (cytosol)

3. UDP-N-acetylmuramoyl-L-alanyl-D-gamma-glutamyl-meso-2,6-diaminopimelate-D-alanine L,D-carboxypeptidase
   H2O + UDP-N-acetylmuramoyl-L-alanyl-D-gamma-glutamyl-meso-2,6-diaminopimelate-D-alanine => D-Alanine + UDP-N-acetylmuramoyl-L-alanyl-D-gamma-glutamyl-meso-2,6-diaminopimelate  (cytosol)

4. GlcNAc-anhMurNAc transport in via proton symport (periplasm)
   N-Acetyl-D-glucosamine(anhydrous)N-Acetylmuramic acid [periplasm] + H+ [periplasm] => N-Acetyl-D-glucosamine(anhydrous)N-Acetylmuramic acid [cytosol] + H+ [cytosol]

5. N-Acetyl-D-glucosamine(anhydrous)N-Acetylmuramyl beta -1,4-N-acetylglucosaminidase
   N-Acetyl-D-glucosamine(anhydrous)N-Acetylmuramic acid + H2O => N-Acetyl-D-glucosamine + 1,6-anhydrous-N-Acetylmuramate  (cytosol)
   Genes: WP_045749691.1

6. N-acetylglucosamine kinase, EC 2.7.1.59
   N-Acetyl-D-glucosamine + ATP => N-Acetyl-D-glucosamine 6-phosphate + ADP + H+  (cytosol)

7. 1,6-anhydrous-N-Acetylmuramate kinase
   1,6-anhydrous-N-Acetylmuramate + ATP + H2O => N-acetylmuramate 6-phosphate + ADP + H+  (cytosol)
   Genes: WP_045749705.1

Genes: WP_045749691.1, WP_045749705.1